Organism: Leptolyngbya iicbica LK. Proteins placed by automatic annotation (unreviewed entries).

Member: 5-amino-6-(D-ribitylamino)uracil--L-tyrosine 4-hydroxyphenyl transferase (EC 2.5.1.147). Genes: cofH (DYY88_12725, A0A4Q7EAR9)
  5-amino-6-(D-ribitylamino)uracil + L-tyrosine + S-adenosyl-L-methionine = 5-amino-5-(4-hydroxybenzyl)-6-(D-ribitylimino)-5,6-dihydrouracil + 2-iminoacetate + 5'-deoxyadenosine + L-methionine + H(+) [RHEA:55200]
Member: 7,8-didemethyl-8-hydroxy-5-deazariboflavin synthase (EC 4.3.1.32). Genes: cofG (DYY88_21050, A0A4Q7E1M2)
  5-amino-5-(4-hydroxybenzyl)-6-(D-ribitylimino)-5,6-dihydrouracil + S-adenosyl-L-methionine = 7,8-didemethyl-8-hydroxy-5-deazariboflavin + 5'-deoxyadenosine + L-methionine + NH4(+) + H(+) [RHEA:55204]

Pathway: coenzyme F0 biosynthesis (cofactor biosynthesis) in Leptolyngbya iicbica LK.
